Pathway: Neuroactive ligand signaling - Poecilia formosa (Amazon molly)
KEGG pathway pfor04082
Organism: Poecilia formosa (Amazon molly) (Eukaryotes > Animals > Fishes > other Teleostei)
Derived from the reference map by orthology, which does not show that the pathway is active here.
Class: Environmental Information Processing > Signaling molecules and interaction

## Interactions and regulation (reference wiring, genes placed by orthology)
L-Glutamate is linked to grm1a group (grm1a, grm1b, grm5a, grm5b), grm2a group (grm2a, grm3, grm4, grm6b, grm7, grm8a, 103138398 [GRM2], 103130507 [GRM6], 103131950 [GRM7]), grin3a group (grin3a, grin3bb, grin1b, grin1a, grin2aa, grin2bb, grin2ca, grin2db, grin2da, 103146524 [GRIN3B], 107837107 [GRIN2B], 103153070 [GRIN2C]), gria1b group (gria1b, gria1a, gria2b, gria3b, gria3a, gria4a, 103154056 [GRIA1], 103146616 [GRIA2], 103155416 [GRIA4]), grik1a group (grik1a, grik1, grik2, grik3, grik4, grik5, 103130107 [GRIK5], 103136826 [GRIK5]) and slc1a1 group (slc1a1, slc1a2b, 103131125 [SLC1A1], 103154015 [SLC1A1], 103154016 [SLC1A1], 103155414 [SLC1A1], 103131011 [SLC1A7]) (relation type not given).
grm1a group activates 103135363 [GNAQ].
103135363 [GNAQ] activates plcb4b group (plcb4b, plcb2, plcb1, plcb3).
plcb4b group is linked to prkcab group (prkcab, prkcaa, prkcbb, prkcg, 103129836 [PRKCB]) via Diacylglycerol.
grm2a group activates gnb5b group (gnb5b, gnb5a, gnao1b, gnb1, gnb3a, gnb3b, gng3, gng4, gng5, gng7, gng10, gngt1, gngt2b, gng2, gng12b, gng8, 103138895 [GNAO], 103137054 [GNB1], 103145639 [GNB2], 103154361 [GNG5], 103154380 [GNG5], 103130691 [GNG13]).
gnb5b group inhibits adcy1a group (adcy1a, adcy2a, adcy3a, adcy3b, adcy5, adcy7, adcy8, adcy9a, gabrr2a, gabrr3a, 103142996 [ADCY1], 103146018 [ADCY2], 103141167 [ADCY6], 103141208 [ADCY6], 103147813 [ADCY6], 103147814 [ADCY6], 103138590 [ADCY8], 103150940 [ADCY8], 103141004 [ADCY9], 103154140 [ADCY9], 103146955 [GABRR], 103150848 [GABRR], 103150855 [GABRR], 103153288 [GABRR]).
Calcium cation/Sodium cation is linked to grin3a group (relation type not given).
Sodium cation is linked to gria1b group (relation type not given).
adcy2a group (adcy1a, adcy2a, adcy3a, adcy3b, adcy5, adcy7, adcy8, adcy9a, 103142996 [ADCY1], 103146018 [ADCY2], 103141167 [ADCY6], 103141208 [ADCY6], 103147813 [ADCY6], 103147814 [ADCY6], 103138590 [ADCY8], 103150940 [ADCY8], 103141004 [ADCY9], 103154140 [ADCY9]) is linked to prkacba group (prkacba, prkacaa, prkaca, 103130850 [PKA], 103135793 [PKA]) via 3',5'-Cyclic AMP.
L-Adrenaline/L-Noradrenaline is linked to adra1d group (adra1d, adra1b, adra1ab, adra1aa, 103155418 [ADRA1B]), adrb1/adrb2a/103138947 [ADRB2], adra2a group (adra2a, adra2b, adra2c, adra2db, 103133635 [ADRA2A], 103132197 [ADRA2C], 103137486 [ADRA2C], 103155222 [ADRA2C]) and slc6a2 (relation type not given).
adra1d group activates 103135363 [GNAQ].
adra2a group activates gnb5b group.
gnb5b group inhibits adcy2a group.
L-Adrenaline/L-Noradrenaline is linked to slc18a1/slc18a2 (relation type not given).
Sodium cation/Calcium cation is linked to grik1a group (relation type not given).
L-Glutamate is linked to slc17a7a (relation type not given).
Histamine is linked to hrh1/103130429 [HRH1], hrh2b/hrh2a and 103137092 [HRH3]/103143019 [HRH3] (relation type not given).
103137092 [HRH3]/103143019 [HRH3] activates gnb5b group.
hrh1/103130429 [HRH1] activates 103135363 [GNAQ].
Histamine is linked to slc18a1/slc18a2 (relation type not given).
4-Aminobutanoate is linked to gabbr2/gabbr1a/103130415 [GABBR], gabrr2a group (gabrr2a, gabrr3a, gabra3, gabra2a, gabra1, gabra6b, gabra4, gabra2b, gabra5, gabrb2a, gabrb1, gabrb2b, gabrb3, gabrd, gabrg1, gabrg2, gabrg3, gabrp, gabrzb, gabrb4, 103146955 [GABRR], 103150848 [GABRR], 103150855 [GABRR], 103153288 [GABRR], 103141434 [GABRA], 103141433 [GABRB], 103141432 [GABRG]) and slc6a11b (relation type not given).
gabbr2/gabbr1a/103130415 [GABBR] activates gnb5b group.
Glycine is linked to glra1 group (glra1, glrbb, glra3, 103146618 [GLRB]) and slc6a9/slc6a5 (relation type not given).
Cl- is linked to glra1 group (relation type not given).
4-Aminobutanoate is linked to slc32a1 (relation type not given).
ATP/ADP/UTP is linked to p2ry1 group (p2ry1, p2ry2.1, p2ry4, p2ry6, 103134444 [P2RY1], 103152480 [P2RY1], 103152481 [P2RY1], 103152483 [P2RY1], 103152484 [P2RY1], 103152486 [P2RY1], 103152487 [P2RY1], 103152488 [P2RY1], 103152489 [P2RY1], 103152509 [P2RY1], 103152510 [P2RY1], 107833035 [P2RY1], 107833036 [P2RY1], 103148854 [P2RY4]) (relation type not given).
p2ry1 group activates 103135363 [GNAQ].
Acetylcholine is linked to chrm5b group (chrm5b, chrm5a, 103129797 [CHRM1], 103133604 [CHRM3]), chrm2a group (chrm2a, chrm4a, chrm4b, 103133706 [CHRM2]) and chrna3 group (chrna3, chrna4b, chrna7a, chrna11, chrnb2, chrnb5b, chrnb4, 103132339 [CHRNA7], 103140791 [CHRNA7], 103147504 [CHRNA7], 103132309 [CHRNB2], 103132319 [CHRNA6], 103147502 [CHRNA6]) (relation type not given).
chrm2a group activates gnb5b group.
chrm5b group activates 103135363 [GNAQ].
Glycine is linked to slc32a1 (relation type not given).
ADP/UDP-glucose is linked to p2ry12 group (p2ry12, 103148075 [P2RY13], 103148076 [P2RY13], 103148107 [P2RY13], 103150902 [P2RY14], 103150903 [P2RY14], 103150904 [P2RY14], 103152956 [P2RY14], 103152958 [P2RY14], 103153000 [P2RY14], 103153001 [P2RY14]) (relation type not given).
p2ry12 group activates gnb5b group.
ATP is linked to p2rx2 group (p2rx2, p2rx1, p2rx3a, p2rx4b, p2rx5, 103146648 [P2RX3], 103146664 [P2RX3]) (relation type not given).
ATP is linked to adora1b group (adora1b, adora3a.2, 103134595 [ADORA1], 103134596 [ADORA1], 103144349 [ADORA1], 103149627 [ADORA1]) (relation type not given).
Adenosine is linked to adora2aa group (adora2aa, adora2b, 103147590 [ADORA2A], 103147608 [ADORA2A]) (relation type not given).
adora2aa group activates gnb5b group.
Sodium cation/Calcium cation is linked to p2rx2 group (relation type not given).
ache is linked to chatb/chata via Choline.
Sodium cation/Calcium cation is linked to chrna3 group (relation type not given).
103138592 [POMC]/103149764 [POMC]/103150924 [POMC] activates mc4r.
ATP is linked to slc17a9b/103139081 [SLC17A9] (relation type not given).
Dopamine is linked to drd1b/103137944 [DRD1]/103144507 [DRD1], drd5a/103147089 [DRD5]/103149007 [DRD5], drd2a group (drd2a, drd2l, drd3, drd4-rs, drd4b) and slc6a3 (relation type not given).
drd1b/103137944 [DRD1]/103144507 [DRD1] activates 103135363 [GNAQ].
drd2a group activates gnb5b group.
gnb5b group inhibits adcy5.
drd5a/103147089 [DRD5]/103149007 [DRD5] activates 103154855 [GNAL].
103154855 [GNAL] activates adcy5.
adcy5 is linked to prkacba group via 3',5'-Cyclic AMP.
Dopamine is linked to slc18a1/slc18a2 (relation type not given).
agrp/103139958 [AGRP] inhibits mc4r.
103138592 [POMC]/103149764 [POMC]/103150924 [POMC] activates oprd1a group (oprd1a, oprd1b, oprk1, oprl1, oprm1, 103148557 [OPRM1]).
oprd1a group activates gnb5b group.
pdyn activates oprd1a group.
tac1 activates tacr1a.
tacr1a activates 103135363 [GNAQ].
Serotonin is linked to htr2b/htr2cl1/103156656 [HTR2], htr4 group (htr4, htr6, htr7c, htr7a, 103137939 [HTR4], 103145736 [HTR4], 103148997 [HTR7]), htr1ab group (htr1ab, htr1aa, htr1fa, htr1d, htr5ab, 103130375 [HTR1], 103153297 [HTR1]), htr3b group (htr3b, htr3a, 103130402 [HTR3], 103131118 [HTR3], 103131127 [HTR3], 103133173 [HTR3], 103133182 [HTR3], 103133183 [HTR3], 103140942 [HTR3], 103142345 [HTR3], 103142346 [HTR3], 103142347 [HTR3], 103145167 [HTR3], 103145168 [HTR3], 103145169 [HTR3], 103145182 [HTR3], 103145183 [HTR3], 103145184 [HTR3], 103146906 [HTR3], 103146919 [HTR3], 107832907 [HTR3]) and slc6a4b/slc6a4a (relation type not given).
htr1ab group activates gnb5b group.
htr2b/htr2cl1/103156656 [HTR2] activates 103135363 [GNAQ].
tac1 activates tacr2.
tacr2 activates 103135363 [GNAQ].
tacr3a group (tacr3a, prokr2, 103137812 [TACR3], 103137814 [TACR3]) activates 103135363 [GNAQ].
Sodium cation is linked to htr3b group (relation type not given).
Serotonin is linked to slc18a1/slc18a2 (relation type not given).

## Genes
chatb (103142275): choline O-acetyltransferase-like [K00623; EC 2.3.1.6]
chata (103147747): choline O-acetyltransferase [K00623; EC 2.3.1.6]
ache (103148856): acetylcholinesterase [K01049; EC 3.1.1.7]
prkcab (103141622): protein kinase C alpha type isoform X1 [K02677; EC 2.7.11.13]
prkcaa (103148441): protein kinase C alpha type isoform X4 [K02677; EC 2.7.11.13]
103129797: muscarinic acetylcholine receptor M1-like [K04129]
103133706: muscarinic acetylcholine receptor M4-like [K04130]
chrm2a (103140231): muscarinic acetylcholine receptor M2 [K04130]
103133604: muscarinic acetylcholine receptor M3 [K04131]
chrm4a (103132571): muscarinic acetylcholine receptor M4-like [K04132]
chrm4b (103148625): muscarinic acetylcholine receptor M4 isoform X1 [K04132]
chrm5b (103129559): muscarinic acetylcholine receptor M5-like [K04133]
chrm5a (103136125): muscarinic acetylcholine receptor M5-like [K04133]
adra1ab (103144555): alpha-1A adrenergic receptor-like [K04135]
adra1aa (103146394): alpha-1A adrenergic receptor [K04135]
adra1b (103135562): alpha-1B adrenergic receptor [K04136]
103155418: alpha-1A adrenergic receptor-like isoform X1 [K04136]
adra1d (103137878): alpha-1D adrenergic receptor [K04137]
103133635: alpha-2A adrenergic receptor-like isoform X1 [K04138]
adra2a (103148727): alpha-2A adrenergic receptor [K04138]
adra2b (103145863): alpha-2B adrenergic receptor [K04139]
adra2c (103132190): alpha-2C adrenergic receptor-like [K04140]
103132197: alpha-2C adrenergic receptor-like [K04140]
adra2db (103135531): alpha-2Db adrenergic receptor-like [K04140]
103137486: alpha-2 adrenergic receptor [K04140]
103155222: alpha-2Db adrenergic receptor-like [K04140]
adrb1 (103153377): beta-1 adrenergic receptor [K04141]
103138947: beta-2 adrenergic receptor-like [K04142]
adrb2a (103154058): beta-2 adrenergic receptor-like [K04142]
103137944: D(1) dopamine receptor-like [K04144]
drd1b (103138607): D(1)-like dopamine receptor [K04144]
103144507: D(1) dopamine receptor isoform X2 [K04144]
drd2a (103136241): D(2) dopamine receptor [K04145]
drd2l (103139266): D(2)-like dopamine receptor [K04145]
drd3 (103139760): D(3) dopamine receptor isoform X1 [K04146]
drd4-rs (103129965): D(4) dopamine receptor-like [K04147]
drd4b (103155219): D(4) dopamine receptor isoform X1 [K04147]
103130429: dopamine D2-like receptor [K04149]
hrh1 (103136238): histamine H1 receptor [K04149]
hrh2b (103133921): histamine H2 receptor-like [K04150]
hrh2a (103147451): histamine H2 receptor-like [K04150]
103137092: histamine H3 receptor-like [K04151]
103143019: histamine H3 receptor-like [K04151]
103130375: 5-hydroxytryptamine receptor 1B-like [K04153]
htr1ab (103130718): 5-hydroxytryptamine receptor 1A-beta-like [K04153]
htr1aa (103135453): 5-hydroxytryptamine receptor 1A [K04153]
htr1fa (103141469): 5-hydroxytryptamine receptor 1F [K04153]
htr1d (103153275): 5-hydroxytryptamine receptor 1D [K04153]
103153297: 5-hydroxytryptamine receptor 1B [K04153]
htr2b (103130520): 5-hydroxytryptamine receptor 2B [K04157]
htr2cl1 (103144649): 5-hydroxytryptamine receptor 2C-like [K04157]
103156656: 5-hydroxytryptamine receptor 2A-like [K04157]
103137939: 5-hydroxytryptamine receptor 4-like [K04160]
htr4 (103140085): 5-hydroxytryptamine receptor 4 isoform X1 [K04160]
103145736: 5-hydroxytryptamine receptor 4-like [K04160]
htr5ab (103140450): 5-hydroxytryptamine receptor 5A [K04161]
htr6 (103129691): 5-hydroxytryptamine receptor 6 [K04162]
htr7c (103141401): 5-hydroxytryptamine receptor 7-like [K04163]
103148997: 5-hydroxytryptamine receptor 7-like [K04163]
htr7a (103148998): 5-hydroxytryptamine receptor 7-like [K04163]
mc4r (103146926): melanocortin receptor 4-like [K04202]
oprd1a (103142360): delta-type opioid receptor-like [K04213]
oprd1b (103143193): delta-type opioid receptor isoform X1 [K04213]
oprk1 (103135692): delta-type opioid receptor-like [K04214]
oprk1 (103149799): kappa-type opioid receptor [K04214]
103148557: nociceptin receptor-like [K04215]
oprm1 (103155646): delta-type opioid receptor-like isoform X1 [K04215]
oprl1 (103148223): delta-type opioid receptor [K04216]
tacr1a (103152802): substance-P receptor [K04222]
tacr2 (103136601): substance-K receptor [K04223]
103137812: neuromedin-K receptor-like [K04224]
103137814: neuromedin-K receptor-like [K04224]
tacr3a (103137868): neuromedin-K receptor [K04224]
prokr2 (103148455): prokineticin receptor 2 [K04224]
adora1b (103129675): adenosine receptor A1-like [K04265]
103134595: adenosine receptor A1-like [K04265]
103134596: adenosine receptor A1-like [K04265]
adora3a.2 (103134708): adenosine receptor A1-like [K04265]
103144349: adenosine receptor A1-like [K04265]
103149627: adenosine receptor A1-like [K04265]
103147590: adenosine receptor A2a-like [K04266]
103147608: adenosine receptor A2a-like [K04266]
adora2aa (103152394): adenosine receptor A2a [K04266]
adora2b (103133869): adenosine receptor A2b [K04267]
p2ry2.1 (103145562): P2Y purinoceptor 2 isoform X3 [K04269]
103134444: P2Y purinoceptor 1-like isoform X1 [K04270]
p2ry1 (103148064): P2Y purinoceptor 1 [K04270]
103152480: P2Y purinoceptor 1-like [K04270]
103152481: P2Y purinoceptor 1-like [K04270]
103152483: P2Y purinoceptor 1-like [K04270]
103152484: P2Y purinoceptor 1-like [K04270]
103152486: P2Y purinoceptor 1-like [K04270]
103152487: P2Y purinoceptor 1-like [K04270]
103152488: P2Y purinoceptor 1-like [K04270]
103152489: P2Y purinoceptor 1-like [K04270]
103152509: P2Y purinoceptor 1-like [K04270]
103152510: P2Y purinoceptor 1-like [K04270]
107833035: P2Y purinoceptor 1-like [K04270]
107833036: P2Y purinoceptor 1-like [K04270]
p2ry4 (103140137): P2Y purinoceptor 4 [K04271]
103148854: P2Y purinoceptor 3-like [K04271]
p2ry6 (103145559): P2Y purinoceptor 6 [K04272]
p2ry12 (103148074): P2Y purinoceptor 12-like [K04298]
103150902: P2Y purinoceptor 14-like [K04299]
103150903: P2Y purinoceptor 14-like [K04299]
103150904: P2Y purinoceptor 14-like [K04299]
103152956: P2Y purinoceptor 14-like [K04299]
103152958: P2Y purinoceptor 14-like [K04299]
103153000: P2Y purinoceptor 14-like [K04299]
103153001: P2Y purinoceptor 14-like [K04299]
prkacba (103130823): cAMP-dependent protein kinase catalytic subunit alpha-like isoform X1 [K04345; EC 2.7.11.11]
103130850: cAMP-dependent protein kinase catalytic subunit alpha-like [K04345; EC 2.7.11.11]
103135793: cAMP-dependent protein kinase catalytic subunit beta-like isoform X3 [K04345; EC 2.7.11.11]
prkacaa (103151985): cAMP-dependent protein kinase catalytic subunit alpha isoform X1 [K04345; EC 2.7.11.11]
prkaca (103154167): cAMP-dependent protein kinase catalytic subunit alpha [K04345; EC 2.7.11.11]
gng12b (103139837): guanine nucleotide-binding protein G(I)/G(S)/G(O) subunit gamma-12-like [K04347]
103138895: guanine nucleotide-binding protein G(o) subunit alpha [K04534]
gnao1b (103153797): guanine nucleotide-binding protein G(o) subunit alpha [K04534]
103137054: guanine nucleotide-binding protein G(I)/G(S)/G(T) subunit beta-1 [K04536]
gnb1 (103151256): guanine nucleotide-binding protein G(I)/G(S)/G(T) subunit beta-1 [K04536]
103145639: guanine nucleotide-binding protein G(I)/G(S)/G(T) subunit beta-2 [K04537]
gnb5b (103135985): guanine nucleotide-binding protein subunit beta-5 [K04539]
gnb5a (103156493): guanine nucleotide-binding protein subunit beta-5 [K04539]
gng3 (103133894): guanine nucleotide-binding protein G(I)/G(S)/G(O) subunit gamma-3 [K04540]
gng4 (103137662): guanine nucleotide-binding protein G(I)/G(S)/G(O) subunit gamma-4 [K04541]
gng5 (103130922): guanine nucleotide-binding protein G(I)/G(S)/G(O) subunit gamma-5 [K04542]
103154361: guanine nucleotide-binding protein G(I)/G(S)/G(O) subunit gamma-5-like [K04542]
103154380: guanine nucleotide-binding protein G(I)/G(S)/G(O) subunit gamma-5-like [K04542]
gng7 (103146563): guanine nucleotide-binding protein G(I)/G(S)/G(O) subunit gamma-7 [K04543]
gng8 (103141361): guanine nucleotide-binding protein G(I)/G(S)/G(O) subunit gamma-8 [K04544]
gng10 (103142704): guanine nucleotide-binding protein G(I)/G(S)/G(O) subunit gamma-10 [K04545]
103130691: guanine nucleotide-binding protein G(I)/G(S)/G(O) subunit gamma-13-like [K04547]
gngt1 (103152523): guanine nucleotide-binding protein G(T) subunit gamma-T1 [K04548]
gngt2b (103151452): guanine nucleotide-binding protein G(I)/G(S)/G(O) subunit gamma-T2 [K04549]
grm1a (103134970): metabotropic glutamate receptor 1-like isoform X1 [K04603]
grm1b (103144691): metabotropic glutamate receptor 1-like isoform X3 [K04603]
grm5a (103140495): metabotropic glutamate receptor 5-like [K04604]
grm5b (103146264): metabotropic glutamate receptor 5 [K04604]
103138398: metabotropic glutamate receptor 2-like [K04605]
grm2a (103150703): metabotropic glutamate receptor 2 [K04605]
grm3 (103133774): metabotropic glutamate receptor 3-like [K04606]
grm4 (103134610): metabotropic glutamate receptor 4 [K04607]
grm4 (103144028): metabotropic glutamate receptor 4-like isoform X1 [K04607]
103130507: metabotropic glutamate receptor 6-like [K04608]
grm6b (103147344): metabotropic glutamate receptor 6-like [K04608]
103131950: metabotropic glutamate receptor 7-like [K04609]
grm7 (103141830): metabotropic glutamate receptor 7-like [K04609]
grm8a (103129106): metabotropic glutamate receptor 8 isoform X1 [K04610]
103130415: gamma-aminobutyric acid type B receptor subunit 2-like [K04615]
gabbr2 (103135033): gamma-aminobutyric acid type B receptor subunit 2 [K04615]
gabbr1a (103154656): gamma-aminobutyric acid type B receptor subunit 1 [K04615]
103154855: guanine nucleotide-binding protein G(olf) subunit alpha-like [K04633]
103135363: guanine nucleotide-binding protein G(q) subunit alpha [K04634]
chrna3 (103149687): neuronal acetylcholine receptor subunit alpha-3 [K04805]
chrna4b (103156018): neuronal acetylcholine receptor subunit alpha-2-like [K04806]
103132319: neuronal acetylcholine receptor subunit alpha-3-like isoform X2 [K04808]
103147502: neuronal acetylcholine receptor subunit alpha-3-like [K04808]
103132339: neuronal acetylcholine receptor subunit alpha-7-like [K04809]
chrna7a (103135947): neuronal acetylcholine receptor subunit alpha-7 [K04809]
103140791: neuronal acetylcholine receptor subunit alpha-7-like isoform X1 [K04809]
chrna11 (103144476): neuronal acetylcholine receptor subunit alpha-7-like [K04809]
103147504: neuronal acetylcholine receptor subunit alpha-7-like [K04809]
103132309: neuronal acetylcholine receptor subunit beta-2-like [K04813]
chrnb2 (103140810): neuronal acetylcholine receptor subunit beta-2 [K04813]
chrnb5b (103147501): neuronal acetylcholine receptor subunit beta-2-like isoform X1 [K04813]
chrnb4 (103149708): neuronal acetylcholine receptor subunit beta-4-like isoform X1 [K04815]
103130402: uncharacterized protein LOC103130402 [K04819]
103131118: 5-hydroxytryptamine receptor 3A-like [K04819]
103131127: uncharacterized protein LOC103131127 [K04819]
103133173: 5-hydroxytryptamine receptor 3A-like [K04819]
103133182: 5-hydroxytryptamine receptor 3A-like [K04819]
103133183: 5-hydroxytryptamine receptor 3A-like [K04819]
103140942: zinc-activated ligand-gated ion channel [K04819]
103142345: 5-hydroxytryptamine receptor 3A-like isoform X2 [K04819]
103142346: 5-hydroxytryptamine receptor 3A-like [K04819]
103142347: 5-hydroxytryptamine receptor 3A-like [K04819]
103145167: 5-hydroxytryptamine receptor 3A-like [K04819]
103145168: 5-hydroxytryptamine receptor 3E-like [K04819]
103145169: 5-hydroxytryptamine receptor 3A-like [K04819]
103145182: 5-hydroxytryptamine receptor 3A-like isoform X1 [K04819]
103145183: 5-hydroxytryptamine receptor 3E-like [K04819]
103145184: 5-hydroxytryptamine receptor 3A-like [K04819]
htr3b (103145528): 5-hydroxytryptamine receptor 3B [K04819]
htr3a (103145548): 5-hydroxytryptamine receptor 3A [K04819]
103146906: 5-hydroxytryptamine receptor 3A-like [K04819]
103146919: 5-hydroxytryptamine receptor 3A-like [K04819]
107832907: 5-hydroxytryptamine receptor 3A-like [K04819]
slc6a2 (103138103): solute carrier family 6 (neurotransmitter transporter, noradrenalin) member 2 [K05035]
slc6a3 (103143599): solute carrier family 6 (neurotransmitter transporter, dopamine) member 3 [K05036]
slc6a4b (103142877): solute carrier family 6 (neurotransmitter transporter, serotonin) member 4 [K05037]
slc6a4a (103148120): solute carrier family 6 (neurotransmitter transporter, serotonin) member 4 [K05037]
slc6a9 (103138446): solute carrier family 6 (neurotransmitter transporter, glycine) member 5/9 [K05038]
slc6a5 (103142622): solute carrier family 6 (neurotransmitter transporter, glycine) member 5/9 [K05038]
slc6a11b (103136218): solute carrier family 6 (neurotransmitter transporter, GABA) member 11 [K05044]
gabra3 (103133906): gamma-aminobutyric acid receptor subunit alpha-3-like isoform X1 [K05175]
gabra2a (103138806): gamma-aminobutyric acid receptor subunit alpha-2 [K05175]
103141434: gamma-aminobutyric acid receptor subunit alpha-5-like isoform X2 [K05175]
gabra1 (103144880): gamma-aminobutyric acid receptor subunit alpha-1 [K05175]
gabra6b (103144881): gamma-aminobutyric acid receptor subunit alpha-6 [K05175]
gabra4 (103149308): gamma-aminobutyric acid receptor subunit alpha-6 [K05175]
gabra2b (103149309): gamma-aminobutyric acid receptor subunit alpha-2-like isoform X2 [K05175]
gabra5 (103149320): gamma-aminobutyric acid receptor subunit alpha-5 [K05175]
gabrb2a (103135599): gamma-aminobutyric acid receptor subunit beta-2 isoform X1 [K05181]
gabrb1 (103138734): gamma-aminobutyric acid receptor subunit beta-1 [K05181]
103141433: gamma-aminobutyric acid receptor subunit beta-3-like isoform X1 [K05181]
gabrb2b (103144883): gamma-aminobutyric acid receptor subunit beta-2-like [K05181]
gabrb3 (103149321): gamma-aminobutyric acid receptor subunit beta-3 isoform X1 [K05181]
gabrd (103151257): gamma-aminobutyric acid receptor subunit delta isoform X1 [K05184]
gabrg1 (103138804): gamma-aminobutyric acid receptor subunit gamma-1 [K05186]
103141432: gamma-aminobutyric acid receptor subunit gamma-3-like [K05186]
gabrg2 (103144878): gamma-aminobutyric acid receptor subunit gamma-2 isoform X1 [K05186]
gabrg3 (103149323): gamma-aminobutyric acid receptor subunit gamma-3 [K05186]
gabrp (103131695): gamma-aminobutyric acid receptor subunit pi-like [K05189]
gabrzb (103148160): gamma-aminobutyric acid receptor subunit pi-like [K05189]
gabrr2a (103138775): gamma-aminobutyric acid receptor subunit rho-2-like [K05190]
gabrr3a (103141437): gamma-aminobutyric acid receptor subunit rho-3 [K05190]
103146955: gamma-aminobutyric acid receptor subunit rho-3-like [K05190]
103150848: gamma-aminobutyric acid receptor subunit rho-2 [K05190]
103150855: gamma-aminobutyric acid receptor subunit rho-1 [K05190]
103153288: gamma-aminobutyric acid receptor subunit rho-1-like [K05190]
gabrb4 (103133907): gamma-aminobutyric acid receptor subunit beta-4-like [K05192]
glra1 (103140094): glycine receptor subunit alpha-1 isoform X5 [K05193]
glra3 (103156434): glycine receptor subunit alpha-3 isoform X2 [K05195]
glrbb (103137333): glycine receptor subunit beta [K05196]
103146618: glycine receptor subunit beta-like [K05196]
gria1b (103130639): glutamate receptor 1-like isoform X6 [K05197]
103154056: glutamate receptor 1-like [K05197]
gria1a (103155895): glutamate receptor 1-like [K05197]
gria2b (103137332): glutamate receptor 2 isoform X1 [K05198]
103146616: glutamate receptor 2-like isoform X1 [K05198]
gria3b (103135645): glutamate receptor 3 isoform X2 [K05199]
gria3a (103145609): glutamate receptor 3 isoform X1 [K05199]
gria4a (103146255): glutamate receptor 4 isoform X1 [K05200]
103155416: glutamate receptor 4-like isoform X1 [K05200]
grik1a (103140447): glutamate receptor ionotropic, kainate 1-like isoform X2 [K05201]
grik1 (103149468): glutamate receptor ionotropic, kainate 1 [K05201]
grik2 (103134328): glutamate receptor ionotropic, kainate 2 isoform X1 [K05202]
grik3 (103141552): glutamate receptor ionotropic, kainate 3 isoform X1 [K05203]
grik4 (103136254): glutamate receptor ionotropic, kainate 4 isoform X1 [K05204]
103130107: glutamate receptor ionotropic, kainate 5-like [K05205]
grik5 (103136825): glutamate receptor ionotropic, kainate 5 [K05205]
103136826: glutamate receptor ionotropic, kainate 5-like [K05205]
grin1b (103131452): glutamate receptor ionotropic, NMDA 1-like isoform X1 [K05208]
grin1a (103154386): glutamate receptor ionotropic, NMDA 1 isoform X3 [K05208]
grin2aa (103151817): glutamate receptor ionotropic, NMDA 2A isoform X1 [K05209]
grin2bb (103137761): glutamate receptor ionotropic, NMDA 2B-like isoform X1 [K05210]
107837107: glutamate receptor ionotropic, NMDA 2B-like [K05210]
grin2ca (103146902): glutamate receptor ionotropic, NMDA 2C-like [K05211]
103153070: glutamate receptor ionotropic, NMDA 2C-like [K05211]
grin2db (103136672): glutamate receptor ionotropic, NMDA 2D-like [K05212]
grin2da (103146468): glutamate receptor ionotropic, NMDA 2D-like [K05212]
grin3a (103145721): glutamate receptor ionotropic, NMDA 3A [K05213]
103146524: glutamate receptor ionotropic, NMDA 3B-like isoform X1 [K05214]
grin3bb (103156907): glutamate receptor ionotropic, NMDA 3B [K05214]
p2rx1 (103142071): P2X purinoceptor 1 isoform X7 [K05215]
p2rx2 (103142898): P2X purinoceptor 2 isoform X2 [K05216]
103146648: P2X purinoceptor 3-like [K05217]
103146664: P2X purinoceptor 3-like [K05217]
p2rx3a (103147529): P2X purinoceptor 3-like [K05217]
p2rx4b (103152391): P2X purinoceptor 4 isoform X2 [K05218]
p2rx5 (103133861): P2X purinoceptor 5 isoform X2 [K05219]
103138592: proopiomelanocortin [K05228]
103149764: proopiomelanocortin [K05228]
103150924: proopiomelanocortin [K05228]
agrp (103129141): agouti related protein [K05231]
103139958: agouti related protein [K05231]
tac1 (103142404): tachykinin 1 [K05239]
103131125: excitatory amino acid transporter 3-like isoform X3 [K05612]
slc1a1 (103132277): excitatory amino acid transporter 3 isoform X3 [K05612]
103154015: excitatory amino acid transporter 3-like isoform X1 [K05612]
103154016: excitatory amino acid transporter 3-like [K05612]
103155414: excitatory amino acid transporter 3-like [K05612]
slc1a2b (103133643): excitatory amino acid transporter 2 isoform X1 [K05613]
103131011: excitatory amino acid transporter 5-like isoform X1 [K05618]
103147089: D(5)-like dopamine receptor [K05840]
103149007: D(1)-like dopamine receptor [K05840]
drd5a (103151499): D(1B) dopamine receptor [K05840]
plcb4b (103133023): 1-phosphatidylinositol 4,5-bisphosphate phosphodiesterase beta-4 isoform X1 [K05858; EC 3.1.4.11]
plcb2 (103136082): 1-phosphatidylinositol 4,5-bisphosphate phosphodiesterase beta-2 [K05858; EC 3.1.4.11]
plcb1 (103148043): 1-phosphatidylinositol 4,5-bisphosphate phosphodiesterase beta-1 isoform X1 [K05858; EC 3.1.4.11]
plcb1 (103150346): 1-phosphatidylinositol 4,5-bisphosphate phosphodiesterase beta-1-like [K05858; EC 3.1.4.11]
plcb3 (103154084): 1-phosphatidylinositol 4,5-bisphosphate phosphodiesterase beta-3-like isoform X2 [K05858; EC 3.1.4.11]
gnb3a (103136766): guanine nucleotide-binding protein G(I)/G(S)/G(T) subunit beta-3 [K07825]
gnb3b (103146452): guanine nucleotide-binding protein G(I)/G(S)/G(T) subunit beta-3 [K07825]
gng2 (103144720): guanine nucleotide-binding protein G(I)/G(S)/G(O) subunit gamma-2 [K07826]
adcy1a (103129619): adenylate cyclase type 1-like [K08041; EC 4.6.1.1]
103142996: adenylate cyclase type 1-like isoform X1 [K08041; EC 4.6.1.1]
103146018: adenylate cyclase type 2-like [K08042; EC 4.6.1.1]
adcy2a (103151564): adenylate cyclase type 2-like isoform X1 [K08042; EC 4.6.1.1]
adcy3a (103139954): adenylate cyclase type 3 isoform X1 [K08043; EC 4.6.1.1]
adcy3b (103144118): adenylate cyclase type 3-like [K08043; EC 4.6.1.1]
adcy5 (103134828): adenylate cyclase type 5 [K08045; EC 4.6.1.1]
103141167: adenylate cyclase type 6-like [K08046; EC 4.6.1.1]
103141208: adenylate cyclase type 6-like [K08046; EC 4.6.1.1]
103147813: adenylate cyclase type 6-like [K08046; EC 4.6.1.1]
103147814: adenylate cyclase type 6-like [K08046; EC 4.6.1.1]
adcy7 (103138067): adenylate cyclase type 7 isoform X1 [K08047; EC 4.6.1.1]
103138590: adenylate cyclase type 8-like isoform X1 [K08048; EC 4.6.1.1]
103150940: adenylate cyclase type 8-like isoform X1 [K08048; EC 4.6.1.1]
adcy8 (103156017): adenylate cyclase type 8 isoform X1 [K08048; EC 4.6.1.1]
adcy9a (103131040): adenylate cyclase type 9-like [K08049; EC 4.6.1.1]
103141004: adenylate cyclase type 9-like isoform X1 [K08049; EC 4.6.1.1]
103154140: adenylate cyclase type 9-like isoform X1 [K08049; EC 4.6.1.1]
slc18a1 (103129634): MFS transporter, DHA1 family, solute carrier family 18 (vesicular amine transporter), member A1/2 [K08155]
slc18a2 (103153110): MFS transporter, DHA1 family, solute carrier family 18 (vesicular amine transporter), member A1/2 [K08155]
103148075: P2Y purinoceptor 13-like [K08388]
103148076: P2Y purinoceptor 13-like [K08388]
103148107: P2Y purinoceptor 13-like [K08388]
slc17a7a (103145421): vesicular glutamate transporter 1-like [K12302]
103139081: MFS transporter, ACS family, solute carrier family 17 (sodium-dependent inorganic phosphate cotransporter), member 9 [K12303]
slc17a9b (103141834): MFS transporter, ACS family, solute carrier family 17 (sodium-dependent inorganic phosphate cotransporter), member 9 [K12303]
103133808: high-affinity choline transporter 1-like isoform X1 [K14387]
slc32a1 (103135573): vesicular inhibitory amino acid transporter [K15015]
pdyn (103154242): proenkephalin B (prodynorphin) [K15840]
103129836: protein kinase C beta type-like isoform X1 [K19662; EC 2.7.11.13]
prkcbb (103147426): protein kinase C beta type isoform X1 [K19662; EC 2.7.11.13]
prkcg (103136673): protein kinase C gamma type-like isoform X1 [K19663; EC 2.7.11.13]
